Pathway: Sulfur relay system - Echinicola vietnamensis
KEGG pathway evi04122
Organism: Echinicola vietnamensis (Prokaryotes > Bacteria > Bacteroidota > Echinicola)
Projected from a reference pathway through KEGG orthologs, so not all of it need apply to this organism.
Class: Genetic Information Processing > Folding, sorting and degradation

## Interactions and regulation (reference wiring, genes placed by orthology)
  Key: -> activation, -| inhibition, => induced expression, =| repressed expression, --- binding, -+- dissociation, ..> indirect effect, -/- lost interaction, ... state change.
  Echvi_1179 [iscS]/Echvi_4167 [iscS] -> Echvi_3538 [TST]
  Echvi_1896 [moaD]/Echvi_4169 [moaD] --- Echvi_1891 [moeZR]
  Echvi_1896 [moaD]/Echvi_4169 [moaD] -> Echvi_1895 [MOCS2B]/Echvi_4157 [MOCS2B]
  Echvi_1179 [iscS]/Echvi_4167 [iscS] -> Echvi_1891 [moeZR]

## Genes
  Echvi_1179: cysteine desulfurase family protein [K04487; EC 2.8.1.7]
  Echvi_4167: cysteine desulfurase family protein [K04487; EC 2.8.1.7]
  Echvi_3538: hypothetical protein [K01011; EC 2.8.1.1, 2.8.1.2]
  Echvi_3454: tRNA (5-methylaminomethyl-2-thiouridylate)-methyltransferase [K00566; EC 2.8.1.13]
  Echvi_1895: molybdopterin converting factor, large subunit [K03635; EC 2.8.1.12]
  Echvi_4157: molybdopterin converting factor, large subunit [K03635; EC 2.8.1.12]
  Echvi_1894: molybdenum cofactor biosynthesis protein A [K03639; EC 4.1.99.22]
  Echvi_4170: molybdenum cofactor biosynthesis protein A [K03639; EC 4.1.99.22]
  Echvi_1896: molybdopterin converting factor, small subunit [K03636]
  Echvi_4169: molybdopterin converting factor, small subunit [K03636]
  Echvi_1891: dinucleotide-utilizing enzyme possibly involved in molybdopterin or thiamin biosynthesis [K21147; EC 2.7.7.80, 2.7.7.-, 2.8.1.11, 2.8.1.-]
  Echvi_1893: molybdenum cofactor biosynthesis protein MoaC [K03637; EC 4.6.1.17]
  Echvi_3568: thiamine biosynthesis protein ThiS [K03154]
